Organism: Exophiala oligosperma. Proteins placed by automatic annotation (unreviewed entries).

Sub-pathway: S-adenosyl-L-methionine from L-methionine
Step 1 of 1: methionine adenosyltransferase (EC 2.5.1.6). Genes: PV06_09067 (A0A0D2BP35)
  L-methionine + ATP + H2O = S-adenosyl-L-methionine + phosphate + diphosphate [RHEA:21080]

Not placed at a step:
Other members. Genes: PV06_05223 (A0A0D2DMK9)

Pathway: S-adenosyl-L-methionine biosynthesis (amino-acid biosynthesis) in Exophiala oligosperma.
